GMP biosynthesis in Alicyclobacillus hesperidum

Class: Purine metabolism. Proteins placed by automatic annotation (unreviewed entries).

Sub-pathway: GMP from XMP (L-Gln route)
Step 1 of 1: GMP synthase (glutamine-hydrolyzing) (EC 6.3.5.2). Genes: guaA (SAMN04489725_10812, A0A1H2UIQ5)
  XMP + L-glutamine + ATP + H2O = GMP + L-glutamate + AMP + diphosphate + 2 H(+) [RHEA:11680]
